Organism: Thielaviopsis punctulata. Proteins placed by automatic annotation (unreviewed entries).

Other members. Genes: TD95_002149 (A0A0F4Z630)

Pathway: selenocysteinyl-tRNA(Sec) biosynthesis (aminoacyl-trna biosynthesis) in Thielaviopsis punctulata.
